UDP-alpha-D-xylose biosynthesis in Chara braunii

Class: Nucleotide-sugar biosynthesis. Proteins placed by automatic annotation (unreviewed entries).

Sub-pathway: UDP-alpha-D-xylose from UDP-alpha-D-glucuronate
Step 1 of 1: UDP-glucuronate decarboxylase (EC 4.1.1.35). Genes: CBR_g8574 (A0A388JRX3)
  UDP-alpha-D-glucuronate + H(+) = UDP-alpha-D-xylose + CO2 [RHEA:23916]

Not placed at a step:
Other members. Genes: CBR_g11148 (A0A388KQ95), CBR_g11144 (A0A388KQA1)
